# Cell cycle organisation > cytokinesis > phragmoplast disassembly > NACK-PQR signalling pathway > MAPK-kinase (NQK/ANQ)

Organism: Cucumis sativus L.
Source: MapMan bin assignment (PLAZA 5.0)

Genes assigned to this bin (3):
- CsaV3_1G040690
- CsaV3_2G001810
- CsaV3_2G001350

Identifier: 13.4.4.1.3
Parent bin: Cell cycle organisation > cytokinesis > phragmoplast disassembly > NACK-PQR signalling pathway
